Fatty Acid Degradation in Mycobacterium fragae DSM 45731
Subsystem of EMBL GEMs Mycobacterium fragae DSM 45731, a genome-scale metabolic model of Mycobacterium fragae DSM 45731. It holds 3 reactions and 10 genes.
The model file names no subsystems; reactions are grouped by the subsystem or pathway that their identifiers have in BiGG, VMH, KEGG or MetaCyc, so a group may be only a fragment of its pathway.

- Crotonoyl-CoA + H+ + Nicotinamide adenine dinucleotide - reduced -> Butanoyl-CoA + Nicotinamide adenine dinucleotide in the cytosol. Acyl-CoA dehydrogenase (butanoyl-CoA) (EC 1.3.99.2), encoded by WP_085194245.1 or WP_085198634.1 or WP_085198723.1 or WP_085199128.1 or WP_085199516.1.
- H+ + Trans-Hex-2-enoyl-CoA + Nicotinamide adenine dinucleotide - reduced -> Hexanoyl-CoA (n-C6:0CoA) + Nicotinamide adenine dinucleotide in the cytosol. Acyl-CoA dehydrogenase (hexanoyl-CoA) (EC 1.3.1.44), encoded by WP_085198634.1 or WP_085198723.1 or WP_085199128.1.
- ATP + Coenzyme A + Tetradecanoate (n-C14:0) -> AMP + Diphosphate + Tetradecanoyl-CoA (n-C14:0CoA) in the cytosol. Fatty acid  CoA ligase  tetradecanoate, encoded by WP_085194707.1 or WP_085195686.1 or WP_085199070.1 or WP_085199296.1 or WP_085200290.1.

Genes: WP_085194245.1, WP_085198634.1, WP_085198723.1, WP_085199128.1, WP_085199516.1, WP_085194707.1, WP_085195686.1, WP_085199070.1, WP_085199296.1, WP_085200290.1